# Valine, leucine and isoleucine biosynthesis - Clostridium saccharoperbutylacetonicum
KEGG pathway csr00290
Organism: Clostridium saccharoperbutylacetonicum (Prokaryotes > Bacteria > Clostridia > Clostridium)
Genes are placed on KEGG's reference pathway by orthology. The organism may not use every step.
Class: Metabolism > Amino acid metabolism

Valine/isoleucine biosynthesis, pyruvate => valine / 2-oxobutanoate => isoleucine (module M00019, complete in this genome):
Step 1: Pyruvate => (S)-2-Acetolactate. (S)-2-Acetolactate + CO2 <=> 2 Pyruvate (R00226, EC 2.2.1.6). Catalysed by acetolactate synthase I/II/III large subunit: ilvB1 (Cspa_c02800), alsS1 (Cspa_c16170), ilvB2 (Cspa_c32040), alsS2 (Cspa_c37470), ilvG (Cspa_c54110); acetolactate synthase I/III small subunit: ilvH (Cspa_c02740), Cspa_c32030.
Step 2: (S)-2-Acetolactate <=> 3-Hydroxy-3-methyl-2-oxobutanoic acid (R05071, EC 1.1.1.86). Catalysed by ketol-acid reductoisomerase: ilvC (Cspa_c02810).
Step 3: 3-Hydroxy-3-methyl-2-oxobutanoic acid <=> (R)-2,3-Dihydroxy-3-methylbutanoate. (R)-2,3-Dihydroxy-3-methylbutanoate + NADP+ <=> 3-Hydroxy-3-methyl-2-oxobutanoic acid + NADPH + H+ (R04440, EC 1.1.1.86). Catalysed by ketol-acid reductoisomerase: ilvC.
Alternative to steps 2-3: (S)-2-Acetolactate => (R)-2,3-Dihydroxy-3-methylbutanoate. (R)-2,3-Dihydroxy-3-methylbutanoate + NADP+ <=> (S)-2-Acetolactate + NADPH + H+ (R04439, EC 1.1.1.86). Catalysed by ketol-acid reductoisomerase: ilvC.
Step 4: (R)-2,3-Dihydroxy-3-methylbutanoate => 3-Methyl-2-oxobutanoic acid. (R)-2,3-Dihydroxy-3-methylbutanoate <=> 3-Methyl-2-oxobutanoic acid + H2O (R04441, EC 4.2.1.9). Catalysed by dihydroxy-acid dehydratase: ilvD1 (Cspa_c02790), ilvD2 (Cspa_c22390), ilvD3 (Cspa_c43630).
Step 5: 3-Methyl-2-oxobutanoic acid => L-Valine. L-Valine + 2-Oxoglutarate <=> 3-Methyl-2-oxobutanoic acid + L-Glutamate (R01214, EC 2.6.1.42). Catalysed by branched-chain amino acid aminotransferase: ilvE (Cspa_c11300), Cspa_c45950.
Step 6: New starting compound: 2-Oxobutanoate => (S)-2-Aceto-2-hydroxybutanoate. Pyruvate + 2-Oxobutanoate <=> (S)-2-Aceto-2-hydroxybutanoate + CO2 (R08648, EC 2.2.1.6). Catalysed by acetolactate synthase I/II/III large subunit: ilvB1, alsS1, ilvB2, alsS2, ilvG; acetolactate synthase I/III small subunit: ilvH, Cspa_c32030.
Step 7: (S)-2-Aceto-2-hydroxybutanoate <=> (R)-3-Hydroxy-3-methyl-2-oxopentanoate (R05069, EC 1.1.1.86). Catalysed by ketol-acid reductoisomerase: ilvC.
Step 8: (R)-3-Hydroxy-3-methyl-2-oxopentanoate <=> (R)-2,3-Dihydroxy-3-methylpentanoate. (R)-2,3-Dihydroxy-3-methylpentanoate + NADP+ <=> (R)-3-Hydroxy-3-methyl-2-oxopentanoate + NADPH + H+ (R05068, EC 1.1.1.86). Catalysed by ketol-acid reductoisomerase: ilvC.
Step 9: (R)-2,3-Dihydroxy-3-methylpentanoate => (S)-3-Methyl-2-oxopentanoic acid. (R)-2,3-Dihydroxy-3-methylpentanoate <=> (S)-3-Methyl-2-oxopentanoic acid + H2O (R05070, EC 4.2.1.9). Catalysed by dihydroxy-acid dehydratase: ilvD1, ilvD2, ilvD3.
Step 10: (S)-3-Methyl-2-oxopentanoic acid => L-Isoleucine. L-Isoleucine + 2-Oxoglutarate <=> (S)-3-Methyl-2-oxopentanoic acid + L-Glutamate (R02199, EC 2.6.1.42). Catalysed by branched-chain amino acid aminotransferase: ilvE, Cspa_c45950.

Leucine biosynthesis, 2-oxoisovalerate => 2-oxoisocaproate (module M00432, complete in this genome):
Step 1: 3-Methyl-2-oxobutanoic acid + Acetyl-CoA => alpha-Isopropylmalate. alpha-Isopropylmalate + CoA <=> Acetyl-CoA + 3-Methyl-2-oxobutanoic acid + H2O (R01213, EC 2.3.3.13). Catalysed by 2-isopropylmalate synthase: leuA2 (Cspa_c02750), leuA3 (Cspa_c33760).
Step 2: alpha-Isopropylmalate <=> (2R,3S)-3-Isopropylmalate. alpha-Isopropylmalate <=> 2-Isopropylmaleate + H2O (R03968, EC 4.2.1.33). Catalysed by 3-isopropylmalate/(R)-2-methylmalate dehydratase large subunit: leuC2 (Cspa_c02760); 3-isopropylmalate/(R)-2-methylmalate dehydratase small subunit: leuD (Cspa_c02770). Then: (2R,3S)-3-Isopropylmalate <=> 2-Isopropylmaleate + H2O (R04001, EC 4.2.1.33). Catalysed by 3-isopropylmalate/(R)-2-methylmalate dehydratase large subunit: leuC2; 3-isopropylmalate/(R)-2-methylmalate dehydratase small subunit: leuD.
Step 3: (2R,3S)-3-Isopropylmalate => 4-Methyl-2-oxopentanoate. (2R,3S)-3-Isopropylmalate + NAD+ <=> (2S)-2-Isopropyl-3-oxosuccinate + NADH + H+ (R04426, EC 1.1.1.85). Catalysed by 3-isopropylmalate dehydrogenase: leuB (Cspa_c02780). Then: 4-Methyl-2-oxopentanoate + CO2 <=> (2S)-2-Isopropyl-3-oxosuccinate (R01652). Non-enzymatic.

Isoleucine biosynthesis, pyruvate => 2-oxobutanoate (module M00535, partly present):
Step 1: Pyruvate => (R)-2-Methylmalate. Reaction R07399. No gene is listed for this step.
Step 2: (R)-2-Methylmalate => 2-Methylmaleate. (R)-2-Methylmalate <=> 2-Methylmaleate + H2O (R03896, EC 4.2.1.35). Catalysed by 3-isopropylmalate/(R)-2-methylmalate dehydratase large subunit: leuC2; 3-isopropylmalate/(R)-2-methylmalate dehydratase small subunit: leuD.
Step 3: 2-Methylmaleate => D-erythro-3-Methylmalate. 2-Methylmaleate + H2O <=> D-erythro-3-Methylmalate (R03898, EC 4.2.1.35). Catalysed by 3-isopropylmalate/(R)-2-methylmalate dehydratase large subunit: leuC2; 3-isopropylmalate/(R)-2-methylmalate dehydratase small subunit: leuD.
Step 4: D-erythro-3-Methylmalate => 2-Oxobutanoate. 2-Oxobutanoate + CO2 + NADH + H+ <=> D-erythro-3-Methylmalate + NAD+ (R00994, EC 1.1.1.85). Catalysed by 3-isopropylmalate dehydrogenase: leuB.

Further reactions:
L-Threonine => 2-Oxobutanoate. L-Threonine <=> 2-Oxobutanoate + Ammonia (R00996, EC 4.3.1.19). Catalysed by threonine dehydratase: ilvA (Cspa_c26050).
L-Leucine <=> 4-Methyl-2-oxopentanoate. L-Leucine + 2-Oxoglutarate <=> 4-Methyl-2-oxopentanoate + L-Glutamate (R01090, EC 2.6.1.42). Catalysed by branched-chain amino acid aminotransferase: ilvE, Cspa_c45950.

Compounds on the reference map, across all species:
Pyruvate; Acetyl-CoA; 2-Oxobutanoate; L-Leucine; 3-Methyl-2-oxobutanoic acid; L-Valine; L-Threonine; 4-Methyl-2-oxopentanoate; L-Isoleucine; (S)-3-Methyl-2-oxopentanoic acid; 2-Methylmaleate; alpha-Isopropylmalate; (R)-2-Methylmalate; 2-Isopropylmaleate; 3-Hydroxy-3-methyl-2-oxobutanoic acid; (2S)-2-Isopropyl-3-oxosuccinate; (R)-2,3-Dihydroxy-3-methylbutanoate; (2R,3S)-3-Isopropylmalate; (S)-2-Aceto-2-hydroxybutanoate; (R)-2,3-Dihydroxy-3-methylpentanoate; (S)-2-Acetolactate; D-erythro-3-Methylmalate; (R)-3-Hydroxy-3-methyl-2-oxopentanoate

Modules complete in this genome:
Valine/isoleucine biosynthesis, pyruvate => valine / 2-oxobutanoate => isoleucine (M00019)
Isoleucine biosynthesis, threonine => 2-oxobutanoate => isoleucine (M00570)
Leucine biosynthesis, 2-oxoisovalerate => 2-oxoisocaproate (M00432)

Related pathways:
Glycine, serine and threonine metabolism; Valine, leucine and isoleucine degradation; Pyruvate metabolism
